A KEGG organism pathway
Organism: Pseudomonas viridiflava (Prokaryotes > Bacteria > other Gammaproteobacteria > Pseudomonas)
Genes are placed on KEGG's reference pathway by orthology. The organism may not use every step.
Only part of this genome's gene assignments is listed here.

Genes:
* pnp (CFBP1590__4494): Polyribonucleotide nucleotidyltransferase [K00962; EC 2.7.7.8]
* ruvC (CFBP1590__3979): Crossover junction endodeoxyribonuclease RuvC [K01159; EC 3.1.21.10]
* dnaB (CFBP1590__4750): Replicative DNA helicase [K02314; EC 5.6.2.3]
* dnaG (CFBP1590_0646): DNA primase [K02316; EC 2.7.7.101]
* polA (CFBP1590_0155): DNA polymerase I [K02335; EC 2.7.7.7]
* dnaE (CFBP1590__4031): DNA polymerase III subunit alpha [K02337; EC 2.7.7.7]
* dnaN (CFBP1590_0081): DNA polymerase III subunit beta [K02338; EC 2.7.7.7]
* holC (CFBP1590__4253): DNA polymerase III subunit chi [K02339; EC 2.7.7.7]
* CFBP1590__4698: DNA polymerase III subunit delta [K02340; EC 2.7.7.7]
* holB (CFBP1590__3806): DNA polymerase III subunit delta' [K02341; EC 2.7.7.7]
* CFBP1590_0548: exonuclease [K02342; EC 2.7.7.7]
* dnaQ (CFBP1590__3701): DNA polymerase III subunit epsilon [K02342; EC 2.7.7.7]
* CFBP1590__4600: DNA polymerase III subunit epsilon [K02342; EC 2.7.7.7]
* CFBP1590__4659: DNA polymerase III subunit epsilon [K02342; EC 2.7.7.7]
* CFBP1590__3536: DNA polymerase III subunits gamma and tau [K02343; EC 2.7.7.7]
* ssb (CFBP1590_0765): single-strand DNA-binding protein [K03111]
* CFBP1590__2331: DNA topoisomerase III [K03169; EC 5.6.2.1]
* CFBP1590__3750: exonuclease SbcC [K03546]
* CFBP1590__3749: exonuclease SbcD [K03547]
* ruvA (CFBP1590__3978): holliday junction DNA helicase RuvA [K03550]
* ruvB (CFBP1590__3977): Holliday junction ATP-dependent DNA helicase RuvB [K03551; EC 5.6.2.4]
* recA (CFBP1590__4010): recombination protein RecA [K03553]
* recX (CFBP1590__4009): regulatory protein [K03565]
* CFBP1590_0942: exodeoxyribonuclease V subunit alpha [K03581; EC 3.1.11.5]
* recB (CFBP1590_0941): RecBCD enzyme subunit RecB [K03582; EC 3.1.11.5]
* CFBP1590_0940: exodeoxyribonuclease V subunit gamma [K03583; EC 3.1.11.5]
* recO (CFBP1590__1341): DNA repair protein RecO (recombination protein O) [K03584]
* recF (CFBP1590_0082): DNA replication and repair protein RecF [K03629]
* recN (CFBP1590__4514): DNA repair protein RecN (Recombination protein N) [K03631]
* CFBP1590__2949: hypothetical protein [K03654; EC 5.6.2.4]
* CFBP1590__3838: ATP-dependent DNA helicase RecQ [K03654; EC 5.6.2.4]
* CFBP1590__5251: ATP-dependent DNA helicase RecQ [K03654; EC 5.6.2.4]
* recG (CFBP1590_0178): ATP-dependent DNA helicase RecG [K03655; EC 5.6.2.4]
* CFBP1590__5071: helicase UvrD [K03657; EC 5.6.2.4]
* uvrD (CFBP1590__5384): DNA helicase II [K03657; EC 5.6.2.4]
* priA (CFBP1590__4924): Primosomal protein N' [K04066; EC 5.6.2.4]
* recR (CFBP1590__3530): recombination protein RecR [K06187]
* recJ (CFBP1590__4096): single-stranded-DNA-specific exonuclease [K07462; EC 3.1.-.-]

The pathway described above: Homologous recombination - Pseudomonas viridiflava
KEGG pathway pvd03440
Class: Genetic Information Processing > Replication and repair
